Glycerolipid metabolism in Ogataea polymorpha (part 3 of 3)
Subsystem of BIOMASS (hanpo-GEM), a genome-scale metabolic model of Ogataea polymorpha. It holds 327 reactions and 37 genes.

203. 1-acyl-sn-glycerol-3-phosphate acyltransferase (1-18:0, 2-18:1), lipid particle, EC 2.3.1.51, 3.1.1.3
   oleoyl-CoA + 1-acyl-sn-glycerol 3-phosphate (18:0) -> CoA + phosphatidate (1-18:0, 2-18:1)  (lipid particle)
   Genes: Hanpo2_15775 or Hanpo2_16477 or Hanpo2_16477
   Note: Included by getModelFromHomology

204. glycerol-3-phosphate acyltransferase (18:1), lipid particle, EC 2.3.1.15, 2.3.1.42
   glycerol 3-phosphate + oleoyl-CoA -> CoA + 1-acyl-sn-glycerol 3-phosphate (18:1)  (lipid particle)
   Genes: Hanpo2_15991 or Hanpo2_16530
   Note: Included by getModelFromHomology

205. 1-acyl-sn-glycerol-3-phosphate acyltransferase (1-18:1, 2-18:1), lipid particle, EC 2.3.1.51, 3.1.1.3
   oleoyl-CoA + 1-acyl-sn-glycerol 3-phosphate (18:1) -> CoA + phosphatidate (1-18:1, 2-18:1)  (lipid particle)
   Genes: Hanpo2_15775 or Hanpo2_16477 or Hanpo2_16477
   Note: Included by getModelFromHomology

206. dihydroxyacetone phosphate acyltransferase (16:0), lipid particle, EC 2.3.1.15, 2.3.1.42
   dihydroxyacetone phosphate + palmitoyl-CoA -> CoA + acylglycerone phosphate (16:0)  (lipid particle)
   Genes: Hanpo2_15991 or Hanpo2_16530
   Note: Included by getModelFromHomology

207. dihydroxyacetone phosphate acyltransferase (16:1), lipid particle, EC 2.3.1.15, 2.3.1.42
   dihydroxyacetone phosphate + palmitoleoyl-CoA(4-) -> CoA + acylglycerone phosphate (16:1)  (lipid particle)
   Genes: Hanpo2_15991 or Hanpo2_16530
   Note: Included by getModelFromHomology

208. dihydroxyacetone phosphate acyltransferase (18:0), lipid particle, EC 2.3.1.15, 2.3.1.42
   dihydroxyacetone phosphate + stearoyl-CoA -> CoA + acylglycerone phosphate (18:0)  (lipid particle)
   Genes: Hanpo2_15991 or Hanpo2_16530
   Note: Included by getModelFromHomology

209. dihydroxyacetone phosphate acyltransferase (18:1), lipid particle, EC 2.3.1.15, 2.3.1.42
   dihydroxyacetone phosphate + oleoyl-CoA -> CoA + acylglycerone phosphate (18:1)  (lipid particle)
   Genes: Hanpo2_15991 or Hanpo2_16530
   Note: Included by getModelFromHomology

210. DGPP phosphatase (1-16:0, 2-16:1), vacuolar membrane, EC 3.1.3.4, 3.1.3.81
   H2O + 1,2-diacylglycerol 3-diphosphate (1-16:0, 2-16:1) -> phosphatidate (1-16:0, 2-16:1) + phosphate + H+  (vacuolar membrane)
   Genes: Hanpo2_103253 or Hanpo2_7041
   Note: Included by getModelFromHomology

211. PA phosphatase (1-16:0, 2-16:1), vacuolar membrane, EC 3.1.3.4, 3.1.3.81
   phosphatidate (1-16:0, 2-16:1) + H2O -> phosphate + diglyceride (1-16:0, 2-16:1)  (vacuolar membrane)
   Genes: Hanpo2_103253 or Hanpo2_7041
   Note: Included by getModelFromHomology

212. DGPP phosphatase (1-16:1, 2-16:1), vacuolar membrane, EC 3.1.3.4, 3.1.3.81
   H2O + 1,2-diacylglycerol 3-diphosphate (1-16:1, 2-16:1) -> phosphate + phosphatidate (1-16:1, 2-16:1) + H+  (vacuolar membrane)
   Genes: Hanpo2_103253 or Hanpo2_7041
   Note: Included by getModelFromHomology

213. PA phosphatase (1-16:1, 2-16:1), vacuolar membrane, EC 3.1.3.4, 3.1.3.81
   H2O + phosphatidate (1-16:1, 2-16:1) -> phosphate + diglyceride (1-16:1, 2-16:1)  (vacuolar membrane)
   Genes: Hanpo2_103253 or Hanpo2_7041
   Note: Included by getModelFromHomology

214. DGPP phosphatase (1-18:0, 2-16:1), vacuolar membrane, EC 3.1.3.4, 3.1.3.81
   H2O + 1,2-diacylglycerol 3-diphosphate (1-18:0, 2-16:1) -> phosphate + phosphatidate (1-18:0, 2-16:1) + H+  (vacuolar membrane)
   Genes: Hanpo2_103253 or Hanpo2_7041
   Note: Included by getModelFromHomology

215. PA phosphatase (1-18:0, 2-16:1), vacuolar membrane, EC 3.1.3.4, 3.1.3.81
   H2O + phosphatidate (1-18:0, 2-16:1) -> phosphate + diglyceride (1-18:0, 2-16:1)  (vacuolar membrane)
   Genes: Hanpo2_103253 or Hanpo2_7041
   Note: Included by getModelFromHomology

216. DGPP phosphatase (1-18:1, 2-16:1), vacuolar membrane, EC 3.1.3.4, 3.1.3.81
   H2O + 1,2-diacylglycerol 3-diphosphate (1-18:1, 2-16:1) -> phosphate + phosphatidate (1-18:1, 2-16:1) + H+  (vacuolar membrane)
   Genes: Hanpo2_103253 or Hanpo2_7041
   Note: Included by getModelFromHomology

217. PA phosphatase (1-18:1, 2-16:1), vacuolar membrane, EC 3.1.3.4, 3.1.3.81
   H2O + phosphatidate (1-18:1, 2-16:1) -> phosphate + diglyceride (1-18:1, 2-16:1)  (vacuolar membrane)
   Genes: Hanpo2_103253 or Hanpo2_7041
   Note: Included by getModelFromHomology

218. DGPP phosphatase (1-16:0, 2-18:1), vacuolar membrane, EC 3.1.3.4, 3.1.3.81
   H2O + 1,2-diacylglycerol 3-diphosphate (1-16:0, 2-18:1) -> phosphate + phosphatidate (1-16:0, 2-18:1) + H+  (vacuolar membrane)
   Genes: Hanpo2_103253 or Hanpo2_7041
   Note: Included by getModelFromHomology

219. PA phosphatase (1-16:0, 2-18:1), vacuolar membrane, EC 3.1.3.4, 3.1.3.81
   H2O + phosphatidate (1-16:0, 2-18:1) -> phosphate + diglyceride (1-16:0, 2-18:1)  (vacuolar membrane)
   Genes: Hanpo2_103253 or Hanpo2_7041
   Note: Included by getModelFromHomology

220. DGPP phosphatase (1-16:1, 2-18:1), vacuolar membrane, EC 3.1.3.4, 3.1.3.81
   H2O + 1,2-diacylglycerol 3-diphosphate (1-16:1, 2-18:1) -> phosphate + phosphatidate (1-16:1, 2-18:1) + H+  (vacuolar membrane)
   Genes: Hanpo2_103253 or Hanpo2_7041
   Note: Included by getModelFromHomology

221. PA phosphatase (1-16:1, 2-18:1), vacuolar membrane, EC 3.1.3.4, 3.1.3.81
   H2O + phosphatidate (1-16:1, 2-18:1) -> phosphate + diglyceride (1-16:1, 2-18:1)  (vacuolar membrane)
   Genes: Hanpo2_103253 or Hanpo2_7041
   Note: Included by getModelFromHomology

222. DGPP phosphatase (1-18:0, 2-18:1), vacuolar membrane, EC 3.1.3.4, 3.1.3.81
   H2O + 1,2-diacylglycerol 3-diphosphate (1-18:0, 2-18:1) -> phosphate + phosphatidate (1-18:0, 2-18:1) + H+  (vacuolar membrane)
   Genes: Hanpo2_103253 or Hanpo2_7041
   Note: Included by getModelFromHomology

223. PA phosphatase (1-18:0, 2-18:1), vacuolar membrane, EC 3.1.3.4, 3.1.3.81
   H2O + phosphatidate (1-18:0, 2-18:1) -> phosphate + diglyceride (1-18:0, 2-18:1)  (vacuolar membrane)
   Genes: Hanpo2_103253 or Hanpo2_7041
   Note: Included by getModelFromHomology

224. DGPP phosphatase (1-18:1, 2-18:1), vacuolar membrane, EC 3.1.3.4, 3.1.3.81
   H2O + 1,2-diacylglycerol 3-diphosphate (1-18:1, 2-18:1) -> phosphate + phosphatidate (1-18:1, 2-18:1) + H+  (vacuolar membrane)
   Genes: Hanpo2_103253 or Hanpo2_7041
   Note: Included by getModelFromHomology

225. PA phosphatase (1-18:1, 2-18:1), vacuolar membrane, EC 3.1.3.4, 3.1.3.81
   H2O + phosphatidate (1-18:1, 2-18:1) -> phosphate + diglyceride (1-18:1, 2-18:1)  (vacuolar membrane)
   Genes: Hanpo2_103253 or Hanpo2_7041
   Note: Included by getModelFromHomology

226. lysoPA phosphatase (16:0), vacuolar membrane, EC 3.1.3.4, 3.1.3.81
   H2O + 1-acyl-sn-glycerol 3-phosphate (16:0) -> phosphate + 1-monoglyceride (16:0)  (vacuolar membrane)
   Genes: Hanpo2_103253 or Hanpo2_7041
   Note: Included by getModelFromHomology

227. lysoPA phosphatase (16:1), vacuolar membrane, EC 3.1.3.4, 3.1.3.81
   H2O + 1-acyl-sn-glycerol 3-phosphate (16:1) -> phosphate + 1-monoglyceride (16:1)  (vacuolar membrane)
   Genes: Hanpo2_103253 or Hanpo2_7041
   Note: Included by getModelFromHomology

228. lysoPA phosphatase (18:0), vacuolar membrane, EC 3.1.3.4, 3.1.3.81
   H2O + 1-acyl-sn-glycerol 3-phosphate (18:0) -> phosphate + 1-monoglyceride (18:0)  (vacuolar membrane)
   Genes: Hanpo2_103253 or Hanpo2_7041
   Note: Included by getModelFromHomology

229. lysoPA phosphatase (18:1), vacuolar membrane, EC 3.1.3.4, 3.1.3.81
   H2O + 1-acyl-sn-glycerol 3-phosphate (18:1) -> phosphate + 1-monoglyceride (18:1)  (vacuolar membrane)
   Genes: Hanpo2_103253 or Hanpo2_7041
   Note: Included by getModelFromHomology

230. DAG lipase (1-16:0, 2-18:1), mitochondrion, EC 3.1.1.3
   H2O + diglyceride (1-16:0, 2-18:1) -> H+ + 1-monoglyceride (16:0) + oleate  (mitochondrion)
   Genes: Hanpo2_41426
   Note: Included by getModelFromHomology

231. DAG lipase (1-16:1, 2-18:1), mitochondrion, EC 3.1.1.3
   H2O + diglyceride (1-16:1, 2-18:1) -> H+ + oleate + 1-monoglyceride (16:1)  (mitochondrion)
   Genes: Hanpo2_41426
   Note: Included by getModelFromHomology

232. DAG lipase (1-18:0, 2-18:1), mitochondrion, EC 3.1.1.3
   H2O + diglyceride (1-18:0, 2-18:1) -> H+ + oleate + 1-monoglyceride (18:0)  (mitochondrion)
   Genes: Hanpo2_41426
   Note: Included by getModelFromHomology

233. DAG lipase (1-18:1, 2-18:1), mitochondrion, EC 3.1.1.3
   H2O + diglyceride (1-18:1, 2-18:1) -> H+ + oleate + 1-monoglyceride (18:1)  (mitochondrion)
   Genes: Hanpo2_41426
   Note: Included by getModelFromHomology

234. PC phospholipase A2 (1-16:0, 2-16:1), lipid particle, EC 3.1.1.3
   H2O + phosphatidylcholine (1-16:0, 2-16:1) -> H+ + palmitoleate + 1-acylglycerophosphocholine (16:0)  (lipid particle)
   Genes: Hanpo2_16477
   Note: Included by getModelFromHomology

235. PC phospholipase A2 (1-16:1, 2-16:1), lipid particle, EC 3.1.1.3
   H2O + phosphatidylcholine (1-16:1, 2-16:1) -> H+ + palmitoleate + 1-acylglycerophosphocholine (16:1)  (lipid particle)
   Genes: Hanpo2_16477
   Note: Included by getModelFromHomology

236. PC phospholipase A2 (1-18:0, 2-16:1), lipid particle, EC 3.1.1.3
   H2O + phosphatidylcholine (1-18:0, 2-16:1) -> H+ + palmitoleate + 1-acylglycerophosphocholine (18:0)  (lipid particle)
   Genes: Hanpo2_16477
   Note: Included by getModelFromHomology

237. PC phospholipase A2 (1-18:1, 2-16:1), lipid particle, EC 3.1.1.3
   H2O + phosphatidylcholine (1-18:1, 2-16:1) -> H+ + palmitoleate + 1-acylglycerophosphocholine (18:1)  (lipid particle)
   Genes: Hanpo2_16477
   Note: Included by getModelFromHomology

238. PC phospholipase A2 (1-16:0, 2-18:1), lipid particle, EC 3.1.1.3
   H2O + phosphatidylcholine (1-16:0, 2-18:1) -> H+ + oleate + 1-acylglycerophosphocholine (16:0)  (lipid particle)
   Genes: Hanpo2_16477
   Note: Included by getModelFromHomology

239. PC phospholipase A2 (1-16:1, 2-18:1), lipid particle, EC 3.1.1.3
   H2O + phosphatidylcholine (1-16:1, 2-18:1) -> H+ + oleate + 1-acylglycerophosphocholine (16:1)  (lipid particle)
   Genes: Hanpo2_16477
   Note: Included by getModelFromHomology

240. PC phospholipase A2 (1-18:0, 2-18:1), lipid particle, EC 3.1.1.3
   H2O + phosphatidylcholine (1-18:0, 2-18:1) -> H+ + oleate + 1-acylglycerophosphocholine (18:0)  (lipid particle)
   Genes: Hanpo2_16477
   Note: Included by getModelFromHomology

241. PC phospholipase A2 (1-18:1, 2-18:1), lipid particle, EC 3.1.1.3
   H2O + phosphatidylcholine (1-18:1, 2-18:1) -> H+ + oleate + 1-acylglycerophosphocholine (18:1)  (lipid particle)
   Genes: Hanpo2_16477
   Note: Included by getModelFromHomology

242. PE phospholipase A2 (1-16:0, 2-16:1), lipid particle, EC 3.1.1.3
   H2O + phosphatidylethanolamine (1-16:0, 2-16:1) -> H+ + palmitoleate + 1-acylglycerophosphoethanolamine (16:0)  (lipid particle)
   Genes: Hanpo2_16477
   Note: Included by getModelFromHomology

243. lysoPE (1-16:0) oleoyl-CoA acyltransferase, lipid particle, EC 3.1.1.3
   oleoyl-CoA + 1-acylglycerophosphoethanolamine (16:0) -> CoA + phosphatidylethanolamine (1-16:0, 2-18:1)  (lipid particle)
   Genes: Hanpo2_99867
   Note: Included by getModelFromHomology

244. PE phospholipase A2 (1-16:0, 2-18:1), lipid particle, EC 3.1.1.3
   H2O + phosphatidylethanolamine (1-16:0, 2-18:1) -> H+ + oleate + 1-acylglycerophosphoethanolamine (16:0)  (lipid particle)
   Genes: Hanpo2_16477
   Note: Included by getModelFromHomology

245. PE phospholipase A2 (1-16:1, 2-16:1), lipid particle, EC 3.1.1.3
   H2O + phosphatidylethanolamine (1-16:1, 2-16:1) -> H+ + palmitoleate + 1-acylglycerophosphoethanolamine (16:1)  (lipid particle)
   Genes: Hanpo2_16477
   Note: Included by getModelFromHomology

246. lysoPE (1-16:1) oleoyl-CoA acyltransferase, lipid particle, EC 3.1.1.3
   oleoyl-CoA + 1-acylglycerophosphoethanolamine (16:1) -> CoA + phosphatidylethanolamine (1-16:1, 2-18:1)  (lipid particle)
   Genes: Hanpo2_99867
   Note: Included by getModelFromHomology

247. PE phospholipase A2 (1-16:1, 2-18:1), lipid particle, EC 3.1.1.3
   H2O + phosphatidylethanolamine (1-16:1, 2-18:1) -> H+ + oleate + 1-acylglycerophosphoethanolamine (16:1)  (lipid particle)
   Genes: Hanpo2_16477
   Note: Included by getModelFromHomology

248. PE phospholipase A2 (1-18:0, 2-16:1), lipid particle, EC 3.1.1.3
   H2O + phosphatidylethanolamine (1-18:0, 2-16:1) -> H+ + palmitoleate + 1-acylglycerophosphoethanolamine (18:0)  (lipid particle)
   Genes: Hanpo2_16477
   Note: Included by getModelFromHomology

249. lysoPE (1-18:0) oleoyl-CoA acyltransferase, lipid particle, EC 3.1.1.3
   oleoyl-CoA + 1-acylglycerophosphoethanolamine (18:0) -> CoA + phosphatidylethanolamine (1-18:0, 2-18:1)  (lipid particle)
   Genes: Hanpo2_99867
   Note: Included by getModelFromHomology

250. PE phospholipase A2 (1-18:0, 2-18:1), lipid particle, EC 3.1.1.3
   H2O + phosphatidylethanolamine (1-18:0, 2-18:1) -> H+ + oleate + 1-acylglycerophosphoethanolamine (18:0)  (lipid particle)
   Genes: Hanpo2_16477
   Note: Included by getModelFromHomology

251. PE phospholipase A2 (1-18:1, 2-16:1), lipid particle, EC 3.1.1.3
   H2O + phosphatidylethanolamine (1-18:1, 2-16:1) -> H+ + palmitoleate + 1-acylglycerophosphoethanolamine (18:1)  (lipid particle)
   Genes: Hanpo2_16477
   Note: Included by getModelFromHomology

252. lysoPE (1-18:1) oleoyl-CoA acyltransferase, lipid particle, EC 3.1.1.3
   oleoyl-CoA + 1-acylglycerophosphoethanolamine (18:1) -> CoA + phosphatidylethanolamine (1-18:1, 2-18:1)  (lipid particle)
   Genes: Hanpo2_99867
   Note: Included by getModelFromHomology

253. PE phospholipase A2 (1-18:1, 2-18:1), lipid particle, EC 3.1.1.3
   H2O + phosphatidylethanolamine (1-18:1, 2-18:1) -> H+ + oleate + 1-acylglycerophosphoethanolamine (18:1)  (lipid particle)
   Genes: Hanpo2_16477
   Note: Included by getModelFromHomology

254. glycerol kinase, EC 2.7.1.30
   ATP + glycerol -> ADP + glycerol 3-phosphate + H+  (cytoplasm)
   Genes: Hanpo2_16528
   Note: Included by getModelFromHomology

255. glycerol-3-phosphatase, EC 3.1.3.21
   glycerol 3-phosphate + H2O -> glycerol + phosphate  (cytoplasm)
   Genes: Hanpo2_91928 or Hanpo2_91928
   Note: Included by getModelFromHomology

256. diacylglycerol acyltransferase (1-16:0, 2-16:1, 3-16:0), lipid particle, EC 2.3.1.20, 2.3.1.22
   palmitoyl-CoA + diglyceride (1-16:0, 2-16:1) -> CoA + triglyceride (1-16:0, 2-16:1, 3-16:0)  (lipid particle)
   Genes: Hanpo2_16612
   Note: Included by getModelFromHomology

257. TAG lipase (1-16:0, 2-16:1, 3-16:0), lipid particle, EC 3.1.1.-, 3.1.1.3
   triglyceride (1-16:0, 2-16:1, 3-16:0) + H2O -> H+ + palmitate + diglyceride (1-16:0, 2-16:1)  (lipid particle)
   Genes: Hanpo2_16477 or Hanpo2_99867 or Hanpo2_16477 or Hanpo2_16495
   Note: Included by getModelFromHomology

258. diacylglycerol acyltransferase (1-16:0, 2-16:1, 3-16:1), lipid particle, EC 2.3.1.20, 2.3.1.22
   palmitoleoyl-CoA(4-) + diglyceride (1-16:0, 2-16:1) -> CoA + triglyceride (1-16:0, 2-16:1, 3-16:1)  (lipid particle)
   Genes: Hanpo2_16612
   Note: Included by getModelFromHomology

259. TAG lipase (1-16:0, 2-16:1, 3-16:1), lipid particle, EC 3.1.1.-, 3.1.1.3
   triglyceride (1-16:0, 2-16:1, 3-16:1) + H2O -> H+ + palmitoleate + diglyceride (1-16:0, 2-16:1)  (lipid particle)
   Genes: Hanpo2_16477 or Hanpo2_99867 or Hanpo2_16477
   Note: Included by getModelFromHomology

260. diacylglycerol acyltransferase (1-16:0, 2-16:1, 3-18:0), lipid particle, EC 2.3.1.20, 2.3.1.22
   stearoyl-CoA + diglyceride (1-16:0, 2-16:1) -> CoA + triglyceride (1-16:0, 2-16:1, 3-18:0)  (lipid particle)
   Genes: Hanpo2_16612
   Note: Included by getModelFromHomology

261. TAG lipase (1-16:0, 2-16:1, 3-18:0), lipid particle, EC 3.1.1.-, 3.1.1.3
   triglyceride (1-16:0, 2-16:1, 3-18:0) + H2O -> H+ + stearate + diglyceride (1-16:0, 2-16:1)  (lipid particle)
   Genes: Hanpo2_16477 or Hanpo2_99867 or Hanpo2_16477
   Note: Included by getModelFromHomology

262. diacylglycerol acyltransferase (1-16:0, 2-16:1, 3-18:1), lipid particle, EC 2.3.1.20, 2.3.1.22
   oleoyl-CoA + diglyceride (1-16:0, 2-16:1) -> CoA + triglyceride (1-16:0, 2-16:1, 3-18:1)  (lipid particle)
   Genes: Hanpo2_16612
   Note: Included by getModelFromHomology

263. TAG lipase (1-16:0, 2-16:1, 3-18:1), lipid particle, EC 3.1.1.-, 3.1.1.3
   triglyceride (1-16:0, 2-16:1, 3-18:1) + H2O -> H+ + oleate + diglyceride (1-16:0, 2-16:1)  (lipid particle)
   Genes: Hanpo2_16477 or Hanpo2_99867 or Hanpo2_16477
   Note: Included by getModelFromHomology

264. DAG lipase (1-16:0, 2-16:1), lipid particle, EC 3.1.1.3
   diglyceride (1-16:0, 2-16:1) + H2O -> H+ + palmitoleate + 1-monoglyceride (16:0)  (lipid particle)
   Genes: Hanpo2_99867
   Note: Included by getModelFromHomology

265. diacylglycerol acyltransferase (1-16:0, 2-18:1, 3-16:0), lipid particle, EC 2.3.1.20, 2.3.1.22
   palmitoyl-CoA + diglyceride (1-16:0, 2-18:1) -> CoA + triglyceride (1-16:0, 2-18:1, 3-16:0)  (lipid particle)
   Genes: Hanpo2_16612
   Note: Included by getModelFromHomology

266. TAG lipase (1-16:0, 2-18:1, 3-16:0), lipid particle, EC 3.1.1.-, 3.1.1.3
   triglyceride (1-16:0, 2-18:1, 3-16:0) + H2O -> H+ + palmitate + diglyceride (1-16:0, 2-18:1)  (lipid particle)
   Genes: Hanpo2_16477 or Hanpo2_99867 or Hanpo2_16477
   Note: Included by getModelFromHomology

267. diacylglycerol acyltransferase (1-16:0, 2-18:1, 3-16:1), lipid particle, EC 2.3.1.20, 2.3.1.22
   palmitoleoyl-CoA(4-) + diglyceride (1-16:0, 2-18:1) -> CoA + triglyceride (1-16:0, 2-18:1, 3-16:1)  (lipid particle)
   Genes: Hanpo2_16612
   Note: Included by getModelFromHomology

268. TAG lipase (1-16:0, 2-18:1, 3-16:1), lipid particle, EC 3.1.1.-, 3.1.1.3
   triglyceride (1-16:0, 2-18:1, 3-16:1) + H2O -> H+ + palmitoleate + diglyceride (1-16:0, 2-18:1)  (lipid particle)
   Genes: Hanpo2_16477 or Hanpo2_99867 or Hanpo2_16477
   Note: Included by getModelFromHomology

269. diacylglycerol acyltransferase (1-16:0, 2-18:1, 3-18:0), lipid particle, EC 2.3.1.20, 2.3.1.22
   stearoyl-CoA + diglyceride (1-16:0, 2-18:1) -> CoA + triglyceride (1-16:0, 2-18:1, 3-18:0)  (lipid particle)
   Genes: Hanpo2_16612
   Note: Included by getModelFromHomology

270. TAG lipase (1-16:0, 2-18:1, 3-18:0), lipid particle, EC 3.1.1.-, 3.1.1.3
   triglyceride (1-16:0, 2-18:1, 3-18:0) + H2O -> H+ + stearate + diglyceride (1-16:0, 2-18:1)  (lipid particle)
   Genes: Hanpo2_16477 or Hanpo2_99867 or Hanpo2_16477
   Note: Included by getModelFromHomology

271. diacylglycerol acyltransferase (1-16:0, 2-18:1, 3-18:1), lipid particle, EC 2.3.1.20, 2.3.1.22
   oleoyl-CoA + diglyceride (1-16:0, 2-18:1) -> CoA + triglyceride (1-16:0, 2-18:1, 3-18:1)  (lipid particle)
   Genes: Hanpo2_16612
   Note: Included by getModelFromHomology

272. TAG lipase (1-16:0, 2-18:1, 3-18:1), lipid particle, EC 3.1.1.-, 3.1.1.3
   triglyceride (1-16:0, 2-18:1, 3-18:1) + H2O -> H+ + oleate + diglyceride (1-16:0, 2-18:1)  (lipid particle)
   Genes: Hanpo2_16477 or Hanpo2_99867 or Hanpo2_16477
   Note: Included by getModelFromHomology

273. DAG lipase (1-16:0, 2-18:1), lipid particle, EC 3.1.1.3
   diglyceride (1-16:0, 2-18:1) + H2O -> H+ + oleate + 1-monoglyceride (16:0)  (lipid particle)
   Genes: Hanpo2_99867
   Note: Included by getModelFromHomology

274. diacylglycerol acyltransferase (1-16:1, 2-16:1, 3-16:0), lipid particle, EC 2.3.1.20, 2.3.1.22
   palmitoyl-CoA + diglyceride (1-16:1, 2-16:1) -> CoA + triglyceride (1-16:1, 2-16:1, 3-16:0)  (lipid particle)
   Genes: Hanpo2_16612
   Note: Included by getModelFromHomology

275. TAG lipase (1-16:1, 2-16:1, 3-16:0), lipid particle, EC 3.1.1.-, 3.1.1.3
   triglyceride (1-16:1, 2-16:1, 3-16:0) + H2O -> H+ + palmitate + diglyceride (1-16:1, 2-16:1)  (lipid particle)
   Genes: Hanpo2_16477 or Hanpo2_99867 or Hanpo2_16477
   Note: Included by getModelFromHomology

276. diacylglycerol acyltransferase (1-16:1, 2-16:1, 3-16:1), lipid particle, EC 2.3.1.20, 2.3.1.22
   palmitoleoyl-CoA(4-) + diglyceride (1-16:1, 2-16:1) -> CoA + triglyceride (1-16:1, 2-16:1, 3-16:1)  (lipid particle)
   Genes: Hanpo2_16612
   Note: Included by getModelFromHomology

277. TAG lipase (1-16:1, 2-16:1, 3-16:1), lipid particle, EC 3.1.1.-, 3.1.1.3
   triglyceride (1-16:1, 2-16:1, 3-16:1) + H2O -> H+ + palmitoleate + diglyceride (1-16:1, 2-16:1)  (lipid particle)
   Genes: Hanpo2_16477 or Hanpo2_99867 or Hanpo2_16477
   Note: Included by getModelFromHomology

278. diacylglycerol acyltransferase (1-16:1, 2-16:1, 3-18:0), lipid particle, EC 2.3.1.20, 2.3.1.22
   stearoyl-CoA + diglyceride (1-16:1, 2-16:1) -> CoA + triglyceride (1-16:1, 2-16:1, 3-18:0)  (lipid particle)
   Genes: Hanpo2_16612
   Note: Included by getModelFromHomology

279. TAG lipase (1-16:1, 2-16:1, 3-18:0), lipid particle, EC 3.1.1.-, 3.1.1.3
   triglyceride (1-16:1, 2-16:1, 3-18:0) + H2O -> H+ + stearate + diglyceride (1-16:1, 2-16:1)  (lipid particle)
   Genes: Hanpo2_16477 or Hanpo2_99867 or Hanpo2_16477
   Note: Included by getModelFromHomology

280. diacylglycerol acyltransferase (1-16:1, 2-16:1, 3-18:1), lipid particle, EC 2.3.1.20, 2.3.1.22
   oleoyl-CoA + diglyceride (1-16:1, 2-16:1) -> CoA + triglyceride (1-16:1, 2-16:1, 3-18:1)  (lipid particle)
   Genes: Hanpo2_16612
   Note: Included by getModelFromHomology

281. TAG lipase (1-16:1, 2-16:1, 3-18:1), lipid particle, EC 3.1.1.-, 3.1.1.3
   triglyceride (1-16:1, 2-16:1, 3-18:1) + H2O -> H+ + oleate + diglyceride (1-16:1, 2-16:1)  (lipid particle)
   Genes: Hanpo2_16477 or Hanpo2_99867 or Hanpo2_16477
   Note: Included by getModelFromHomology

282. DAG lipase (1-16:1, 2-16:1), lipid particle, EC 3.1.1.3
   diglyceride (1-16:1, 2-16:1) + H2O -> H+ + palmitoleate + 1-monoglyceride (16:1)  (lipid particle)
   Genes: Hanpo2_16495 or Hanpo2_99867
   Note: Included by getModelFromHomology

283. diacylglycerol acyltransferase (1-16:1, 2-18:1, 3-16:0), lipid particle, EC 2.3.1.20, 2.3.1.22
   palmitoyl-CoA + diglyceride (1-16:1, 2-18:1) -> CoA + triglyceride (1-16:1, 2-18:1, 3-16:0)  (lipid particle)
   Genes: Hanpo2_16612
   Note: Included by getModelFromHomology

284. TAG lipase (1-16:1, 2-18:1, 3-16:0), lipid particle, EC 3.1.1.-, 3.1.1.3
   triglyceride (1-16:1, 2-18:1, 3-16:0) + H2O -> H+ + palmitate + diglyceride (1-16:1, 2-18:1)  (lipid particle)
   Genes: Hanpo2_16477 or Hanpo2_99867 or Hanpo2_16477
   Note: Included by getModelFromHomology

285. diacylglycerol acyltransferase (1-16:1, 2-18:1, 3-16:1), lipid particle, EC 2.3.1.20, 2.3.1.22
   palmitoleoyl-CoA(4-) + diglyceride (1-16:1, 2-18:1) -> CoA + triglyceride (1-16:1, 2-18:1, 3-16:1)  (lipid particle)
   Genes: Hanpo2_16612
   Note: Included by getModelFromHomology

286. TAG lipase (1-16:1, 2-18:1, 3-16:1), lipid particle, EC 3.1.1.-, 3.1.1.3
   triglyceride (1-16:1, 2-18:1, 3-16:1) + H2O -> H+ + palmitoleate + diglyceride (1-16:1, 2-18:1)  (lipid particle)
   Genes: Hanpo2_16477 or Hanpo2_99867 or Hanpo2_16477
   Note: Included by getModelFromHomology

287. diacylglycerol acyltransferase (1-16:1, 2-18:1, 3-18:0), lipid particle, EC 2.3.1.20, 2.3.1.22
   stearoyl-CoA + diglyceride (1-16:1, 2-18:1) -> CoA + triglyceride (1-16:1, 2-18:1, 3-18:0)  (lipid particle)
   Genes: Hanpo2_16612
   Note: Included by getModelFromHomology

288. TAG lipase (1-16:1, 2-18:1, 3-18:0), lipid particle, EC 3.1.1.-, 3.1.1.3
   triglyceride (1-16:1, 2-18:1, 3-18:0) + H2O -> H+ + stearate + diglyceride (1-16:1, 2-18:1)  (lipid particle)
   Genes: Hanpo2_16477 or Hanpo2_99867 or Hanpo2_16477
   Note: Included by getModelFromHomology

289. diacylglycerol acyltransferase (1-16:1, 2-18:1, 3-18:1), lipid particle, EC 2.3.1.20, 2.3.1.22
   oleoyl-CoA + diglyceride (1-16:1, 2-18:1) -> CoA + triglyceride (1-16:1, 2-18:1, 3-18:1)  (lipid particle)
   Genes: Hanpo2_16612
   Note: Included by getModelFromHomology

290. TAG lipase (1-16:1, 2-18:1, 3-18:1), lipid particle, EC 3.1.1.-, 3.1.1.3
   triglyceride (1-16:1, 2-18:1, 3-18:1) + H2O -> H+ + oleate + diglyceride (1-16:1, 2-18:1)  (lipid particle)
   Genes: Hanpo2_16477 or Hanpo2_99867 or Hanpo2_16477
   Note: Included by getModelFromHomology

291. DAG lipase (1-16:1, 2-18:1), lipid particle, EC 3.1.1.3
   diglyceride (1-16:1, 2-18:1) + H2O -> H+ + oleate + 1-monoglyceride (16:1)  (lipid particle)
   Genes: Hanpo2_99867
   Note: Included by getModelFromHomology

292. diacylglycerol acyltransferase (1-18:0, 2-16:1, 3-16:0), lipid particle, EC 2.3.1.20, 2.3.1.22
   palmitoyl-CoA + diglyceride (1-18:0, 2-16:1) -> CoA + triglyceride (1-18:0, 2-16:1, 3-16:0)  (lipid particle)
   Genes: Hanpo2_16612
   Note: Included by getModelFromHomology

293. TAG lipase (1-18:0, 2-16:1, 3-16:0), lipid particle, EC 3.1.1.-, 3.1.1.3
   triglyceride (1-18:0, 2-16:1, 3-16:0) + H2O -> H+ + palmitate + diglyceride (1-18:0, 2-16:1)  (lipid particle)
   Genes: Hanpo2_16477 or Hanpo2_99867 or Hanpo2_16477
   Note: Included by getModelFromHomology

294. diacylglycerol acyltransferase (1-18:0, 2-16:1, 3-16:1), lipid particle, EC 2.3.1.20, 2.3.1.22
   palmitoleoyl-CoA(4-) + diglyceride (1-18:0, 2-16:1) -> CoA + triglyceride (1-18:0, 2-16:1, 3-16:1)  (lipid particle)
   Genes: Hanpo2_16612
   Note: Included by getModelFromHomology

295. TAG lipase (1-18:0, 2-16:1, 3-16:1), lipid particle, EC 3.1.1.-, 3.1.1.3
   triglyceride (1-18:0, 2-16:1, 3-16:1) + H2O -> H+ + palmitoleate + diglyceride (1-18:0, 2-16:1)  (lipid particle)
   Genes: Hanpo2_16477 or Hanpo2_99867 or Hanpo2_16477
   Note: Included by getModelFromHomology

296. diacylglycerol acyltransferase (1-18:0, 2-16:1, 3-18:0), lipid particle, EC 2.3.1.20, 2.3.1.22
   stearoyl-CoA + diglyceride (1-18:0, 2-16:1) -> CoA + triglyceride (1-18:0, 2-16:1, 3-18:0)  (lipid particle)
   Genes: Hanpo2_16612
   Note: Included by getModelFromHomology

297. TAG lipase (1-18:0, 2-16:1, 3-18:0), lipid particle, EC 3.1.1.-, 3.1.1.3
   triglyceride (1-18:0, 2-16:1, 3-18:0) + H2O -> H+ + stearate + diglyceride (1-18:0, 2-16:1)  (lipid particle)
   Genes: Hanpo2_16477 or Hanpo2_99867 or Hanpo2_16477
   Note: Included by getModelFromHomology

298. diacylglycerol acyltransferase (1-18:0, 2-16:1, 3-18:1), lipid particle, EC 2.3.1.20, 2.3.1.22
   oleoyl-CoA + diglyceride (1-18:0, 2-16:1) -> CoA + triglyceride (1-18:0, 2-16:1, 3-18:1)  (lipid particle)
   Genes: Hanpo2_16612
   Note: Included by getModelFromHomology

299. TAG lipase (1-18:0, 2-16:1, 3-18:1), lipid particle, EC 3.1.1.-, 3.1.1.3
   triglyceride (1-18:0, 2-16:1, 3-18:1) + H2O -> H+ + oleate + diglyceride (1-18:0, 2-16:1)  (lipid particle)
   Genes: Hanpo2_16477 or Hanpo2_99867 or Hanpo2_16477
   Note: Included by getModelFromHomology

300. DAG lipase (1-18:0, 2-16:1), lipid particle, EC 3.1.1.3
   diglyceride (1-18:0, 2-16:1) + H2O -> H+ + palmitoleate + 1-monoglyceride (18:0)  (lipid particle)
   Genes: Hanpo2_99867
   Note: Included by getModelFromHomology

301. diacylglycerol acyltransferase (1-18:0, 2-18:1, 3-16:0), lipid particle, EC 2.3.1.20, 2.3.1.22
   palmitoyl-CoA + diglyceride (1-18:0, 2-18:1) -> CoA + triglyceride (1-18:0, 2-18:1, 3-16:0)  (lipid particle)
   Genes: Hanpo2_16612
   Note: Included by getModelFromHomology

302. TAG lipase (1-18:0, 2-18:1, 3-16:0), lipid particle, EC 3.1.1.-, 3.1.1.3
   triglyceride (1-18:0, 2-18:1, 3-16:0) + H2O -> H+ + palmitate + diglyceride (1-18:0, 2-18:1)  (lipid particle)
   Genes: Hanpo2_16477 or Hanpo2_99867 or Hanpo2_16477
   Note: Included by getModelFromHomology

303. diacylglycerol acyltransferase (1-18:0, 2-18:1, 3-16:1), lipid particle, EC 2.3.1.20, 2.3.1.22
   palmitoleoyl-CoA(4-) + diglyceride (1-18:0, 2-18:1) -> CoA + triglyceride (1-18:0, 2-18:1, 3-16:1)  (lipid particle)
   Genes: Hanpo2_16612
   Note: Included by getModelFromHomology

304. TAG lipase (1-18:0, 2-18:1, 3-16:1), lipid particle, EC 3.1.1.-, 3.1.1.3
   triglyceride (1-18:0, 2-18:1, 3-16:1) + H2O -> H+ + palmitoleate + diglyceride (1-18:0, 2-18:1)  (lipid particle)
   Genes: Hanpo2_16477 or Hanpo2_99867 or Hanpo2_16477
   Note: Included by getModelFromHomology

305. diacylglycerol acyltransferase (1-18:0, 2-18:1, 3-18:0), lipid particle, EC 2.3.1.20, 2.3.1.22
   stearoyl-CoA + diglyceride (1-18:0, 2-18:1) -> CoA + triglyceride (1-18:0, 2-18:1, 3-18:0)  (lipid particle)
   Genes: Hanpo2_16612
   Note: Included by getModelFromHomology

306. TAG lipase (1-18:0, 2-18:1, 3-18:0), lipid particle, EC 3.1.1.-, 3.1.1.3
   triglyceride (1-18:0, 2-18:1, 3-18:0) + H2O -> H+ + stearate + diglyceride (1-18:0, 2-18:1)  (lipid particle)
   Genes: Hanpo2_16477 or Hanpo2_99867 or Hanpo2_16477
   Note: Included by getModelFromHomology

307. diacylglycerol acyltransferase (1-18:0, 2-18:1, 3-18:1), lipid particle, EC 2.3.1.20, 2.3.1.22
   oleoyl-CoA + diglyceride (1-18:0, 2-18:1) -> CoA + triglyceride (1-18:0, 2-18:1, 3-18:1)  (lipid particle)
   Genes: Hanpo2_16612
   Note: Included by getModelFromHomology

308. TAG lipase (1-18:0, 2-18:1, 3-18:1), lipid particle, EC 3.1.1.-, 3.1.1.3
   triglyceride (1-18:0, 2-18:1, 3-18:1) + H2O -> H+ + oleate + diglyceride (1-18:0, 2-18:1)  (lipid particle)
   Genes: Hanpo2_16477 or Hanpo2_99867 or Hanpo2_16477
   Note: Included by getModelFromHomology

309. DAG lipase (1-18:0, 2-18:1), lipid particle, EC 3.1.1.3
   diglyceride (1-18:0, 2-18:1) + H2O -> H+ + oleate + 1-monoglyceride (18:0)  (lipid particle)
   Genes: Hanpo2_99867
   Note: Included by getModelFromHomology

310. diacylglycerol acyltransferase (1-18:1, 2-16:1, 3-16:0), lipid particle, EC 2.3.1.20, 2.3.1.22
   palmitoyl-CoA + diglyceride (1-18:1, 2-16:1) -> CoA + triglyceride (1-18:1, 2-16:1, 3-16:0)  (lipid particle)
   Genes: Hanpo2_16612
   Note: Included by getModelFromHomology

311. TAG lipase (1-18:1, 2-16:1, 3-16:0), lipid particle, EC 3.1.1.-, 3.1.1.3
   triglyceride (1-18:1, 2-16:1, 3-16:0) + H2O -> H+ + palmitate + diglyceride (1-18:1, 2-16:1)  (lipid particle)
   Genes: Hanpo2_16477 or Hanpo2_99867 or Hanpo2_16477
   Note: Included by getModelFromHomology

312. diacylglycerol acyltransferase (1-18:1, 2-16:1, 3-16:1), lipid particle, EC 2.3.1.20, 2.3.1.22
   palmitoleoyl-CoA(4-) + diglyceride (1-18:1, 2-16:1) -> CoA + triglyceride (1-18:1, 2-16:1, 3-16:1)  (lipid particle)
   Genes: Hanpo2_16612
   Note: Included by getModelFromHomology

313. TAG lipase (1-18:1, 2-16:1, 3-16:1), lipid particle, EC 3.1.1.-, 3.1.1.3
   triglyceride (1-18:1, 2-16:1, 3-16:1) + H2O -> H+ + palmitoleate + diglyceride (1-18:1, 2-16:1)  (lipid particle)
   Genes: Hanpo2_16477 or Hanpo2_99867 or Hanpo2_16477
   Note: Included by getModelFromHomology

314. diacylglycerol acyltransferase (1-18:1, 2-16:1, 3-18:0), lipid particle, EC 2.3.1.20, 2.3.1.22
   stearoyl-CoA + diglyceride (1-18:1, 2-16:1) -> CoA + triglyceride (1-18:1, 2-16:1, 3-18:0)  (lipid particle)
   Genes: Hanpo2_16612
   Note: Included by getModelFromHomology

315. TAG lipase (1-18:1, 2-16:1, 3-18:0), lipid particle, EC 3.1.1.-, 3.1.1.3
   triglyceride (1-18:1, 2-16:1, 3-18:0) + H2O -> H+ + stearate + diglyceride (1-18:1, 2-16:1)  (lipid particle)
   Genes: Hanpo2_16477 or Hanpo2_99867 or Hanpo2_16477
   Note: Included by getModelFromHomology

316. diacylglycerol acyltransferase (1-18:1, 2-16:1, 3-18:1), lipid particle, EC 2.3.1.20, 2.3.1.22
   oleoyl-CoA + diglyceride (1-18:1, 2-16:1) -> CoA + triglyceride (1-18:1, 2-16:1, 3-18:1)  (lipid particle)
   Genes: Hanpo2_16612
   Note: Included by getModelFromHomology

317. TAG lipase (1-18:1, 2-16:1, 3-18:1), lipid particle, EC 3.1.1.-, 3.1.1.3
   triglyceride (1-18:1, 2-16:1, 3-18:1) + H2O -> H+ + oleate + diglyceride (1-18:1, 2-16:1)  (lipid particle)
   Genes: Hanpo2_16477 or Hanpo2_99867 or Hanpo2_16477
   Note: Included by getModelFromHomology

318. DAG lipase (1-18:1, 2-16:1), lipid particle, EC 3.1.1.3
   diglyceride (1-18:1, 2-16:1) + H2O -> H+ + palmitoleate + 1-monoglyceride (18:1)  (lipid particle)
   Genes: Hanpo2_99867
   Note: Included by getModelFromHomology

319. diacylglycerol acyltransferase (1-18:1, 2-18:1, 3-16:0), lipid particle, EC 2.3.1.20, 2.3.1.22
   palmitoyl-CoA + diglyceride (1-18:1, 2-18:1) -> CoA + triglyceride (1-18:1, 2-18:1, 3-16:0)  (lipid particle)
   Genes: Hanpo2_16612
   Note: Included by getModelFromHomology

320. TAG lipase (1-18:1, 2-18:1, 3-16:0), lipid particle, EC 3.1.1.-, 3.1.1.3
   triglyceride (1-18:1, 2-18:1, 3-16:0) + H2O -> H+ + palmitate + diglyceride (1-18:1, 2-18:1)  (lipid particle)
   Genes: Hanpo2_16477 or Hanpo2_99867 or Hanpo2_16477
   Note: Included by getModelFromHomology

321. diacylglycerol acyltransferase (1-18:1, 2-18:1, 3-16:1), lipid particle, EC 2.3.1.20, 2.3.1.22
   palmitoleoyl-CoA(4-) + diglyceride (1-18:1, 2-18:1) -> CoA + triglyceride (1-18:1, 2-18:1, 3-16:1)  (lipid particle)
   Genes: Hanpo2_16612
   Note: Included by getModelFromHomology

322. TAG lipase (1-18:1, 2-18:1, 3-16:1), lipid particle, EC 3.1.1.-, 3.1.1.3
   triglyceride (1-18:1, 2-18:1, 3-16:1) + H2O -> H+ + palmitoleate + diglyceride (1-18:1, 2-18:1)  (lipid particle)
   Genes: Hanpo2_16477 or Hanpo2_99867 or Hanpo2_16477
   Note: Included by getModelFromHomology

323. diacylglycerol acyltransferase (1-18:1, 2-18:1, 3-18:0), lipid particle, EC 2.3.1.20, 2.3.1.22
   stearoyl-CoA + diglyceride (1-18:1, 2-18:1) -> CoA + triglyceride (1-18:1, 2-18:1, 3-18:0)  (lipid particle)
   Genes: Hanpo2_16612
   Note: Included by getModelFromHomology

324. TAG lipase (1-18:1, 2-18:1, 3-18:0), lipid particle, EC 3.1.1.-, 3.1.1.3
   triglyceride (1-18:1, 2-18:1, 3-18:0) + H2O -> H+ + stearate + diglyceride (1-18:1, 2-18:1)  (lipid particle)
   Genes: Hanpo2_16477 or Hanpo2_99867 or Hanpo2_16477
   Note: Included by getModelFromHomology

325. diacylglycerol acyltransferase (1-18:1, 2-18:1, 3-18:1), lipid particle, EC 2.3.1.20, 2.3.1.22
   oleoyl-CoA + diglyceride (1-18:1, 2-18:1) -> CoA + triglyceride (1-18:1, 2-18:1, 3-18:1)  (lipid particle)
   Genes: Hanpo2_16612
   Note: Included by getModelFromHomology

326. TAG lipase (1-18:1, 2-18:1, 3-18:1), lipid particle, EC 3.1.1.-, 3.1.1.3
   triglyceride (1-18:1, 2-18:1, 3-18:1) + H2O -> H+ + oleate + diglyceride (1-18:1, 2-18:1)  (lipid particle)
   Genes: Hanpo2_16477 or Hanpo2_99867 or Hanpo2_16477
   Note: Included by getModelFromHomology

327. DAG lipase (1-18:1, 2-18:1), lipid particle, EC 3.1.1.3
   diglyceride (1-18:1, 2-18:1) + H2O -> H+ + oleate + 1-monoglyceride (18:1)  (lipid particle)
   Genes: Hanpo2_99867
   Note: Included by getModelFromHomology